Organism: Xenopus tropicalis

Receptors in cell-cell communication lists:
gipr: listed by ConnectomeDB2025; inferred from the human pair; PMID 12627975, 17715056, 7589426, 8795084

Ligand: gip